A KEGG organism pathway
Organism: Streptococcus alactolyticus (Prokaryotes > Bacteria > Bacilli > Streptococcus)
Genes are placed on KEGG's reference pathway by orthology. The organism may not use every step.

Reactions:
2-Hydroxymuconate <=> gamma-Oxalocrotonate (R03966, EC 5.3.2.6). Catalysed by 4-oxalocrotonate tautomerase: O6R09_04620.
2-Carboxy-2,5-dihydro-5-oxofuran-2-acetate <=> 2-Oxo-2,3-dihydrofuran-5-acetate. 2-Carboxy-2,5-dihydro-5-oxofuran-2-acetate <=> 2-Oxo-2,3-dihydrofuran-5-acetate + CO2 (R03470, EC 4.1.1.44). Catalysed by 4-carboxymuconolactone decarboxylase: O6R09_03625.

Name of this pathway: Benzoate degradation - Streptococcus alactolyticus
KEGG pathway sacy00362
Class: Metabolism > Xenobiotics biodegradation and metabolism
